7-cyano-7-deazaguanine biosynthesis in Actinomadura chibensis

Class: Purine metabolism. Proteins placed by automatic annotation (unreviewed entries).

Member: 6-carboxytetrahydropterin synthase (EC 4.1.2.50). Genes: FXF69_29720 (A0A5D0NET1)
  7,8-dihydroneopterin 3'-triphosphate + H2O = 6-carboxy-5,6,7,8-tetrahydropterin + triphosphate + acetaldehyde + 2 H(+) [RHEA:27966]
